Coenzyme F0 biosynthesis in Mycobacterium arosiense ATCC BAA-1401 = DSM 45069

Class: Cofactor biosynthesis. Proteins placed by automatic annotation (unreviewed entries).

Member: 5-amino-6-(D-ribitylamino)uracil--L-tyrosine 4-hydroxyphenyl transferase (EC 2.5.1.147); 7,8-didemethyl-8-hydroxy-5-deazariboflavin synthase (EC 4.3.1.32). Genes: fbiC (BST14_14755, A0A1W9ZF82)
  5-amino-6-(D-ribitylamino)uracil + L-tyrosine + S-adenosyl-L-methionine = 5-amino-5-(4-hydroxybenzyl)-6-(D-ribitylimino)-5,6-dihydrouracil + 2-iminoacetate + 5'-deoxyadenosine + L-methionine + H(+) [RHEA:55200]
  5-amino-5-(4-hydroxybenzyl)-6-(D-ribitylimino)-5,6-dihydrouracil + S-adenosyl-L-methionine = 7,8-didemethyl-8-hydroxy-5-deazariboflavin + 5'-deoxyadenosine + L-methionine + NH4(+) + H(+) [RHEA:55204]
